L-methionine biosynthesis via salvage pathway in Aspergillus calidoustus

Class: Amino-acid biosynthesis. Proteins placed by automatic annotation (unreviewed entries).

Sub-pathway: S-methyl-5-thio-alpha-D-ribose 1-phosphate from S-methyl-5'-thioadenosine (phosphorylase route)
Step 1 of 1: S-methyl-5'-thioadenosine phosphorylase (EC 2.4.2.28). Genes: ASPCAL13912 (A0A0U5GEF8), ASPCAL12918 (A0A0U5GFD3)
  S-methyl-5'-thioadenosine + phosphate = 5-(methylsulfanyl)-alpha-D-ribose 1-phosphate + adenine [RHEA:11852]

Sub-pathway: L-methionine from S-methyl-5-thio-alpha-D-ribose 1-phosphate
Step 1 of 6: S-methyl-5-thioribose-1-phosphate isomerase (EC 5.3.1.23). Genes: MRI1 (ASPCAL03627, A0A0U5C498)
  5-(methylsulfanyl)-alpha-D-ribose 1-phosphate = 5-(methylsulfanyl)-D-ribulose 1-phosphate [RHEA:19989]
Step 2 of 6: methylthioribulose 1-phosphate dehydratase (EC 4.2.1.109). Genes: MDE1 (ASPCAL02214, A0A0U5GK29)
  5-(methylsulfanyl)-D-ribulose 1-phosphate = 5-methylsulfanyl-2,3-dioxopentyl phosphate + H2O [RHEA:15549]
Step 5 of 6: acireductone dioxygenase (Ni(2+)-requiring) (EC 1.13.11.53); acireductone dioxygenase (Fe(2+)-requiring) (EC 1.13.11.54). Genes: ADI1 (ASPCAL01242, A0A0U5FTQ1)
  1,2-dihydroxy-5-(methylsulfanyl)pent-1-en-3-one + O2 = 3-(methylsulfanyl)propanoate + CO + formate + 2 H(+) [RHEA:14161]
  1,2-dihydroxy-5-(methylsulfanyl)pent-1-en-3-one + O2 = 4-methylsulfanyl-2-oxobutanoate + formate + 2 H(+) [RHEA:24504]
